L-homocysteine biosynthesis in Faunimonas pinastri

Class: Amino-acid biosynthesis. Proteins placed by automatic annotation (unreviewed entries).

Sub-pathway: L-homocysteine from S-adenosyl-L-homocysteine
Step 1 of 1: adenosylhomocysteinase (EC 3.13.2.1). Genes: ahcY (SAMN05216548_10564, A0A1H9GJY9)
  S-adenosyl-L-homocysteine + H2O = L-homocysteine + adenosine [RHEA:21708]
